Gluconeogenesis in Inhella inkyongensis

Class: Carbohydrate biosynthesis. Proteins placed by automatic annotation (unreviewed entries).

Member: phosphoenolpyruvate carboxykinase (GTP) (EC 4.1.1.32). Genes: pckG (HNQ51_002987, A0A840SBD5)
  oxaloacetate + GTP = phosphoenolpyruvate + GDP + CO2 [RHEA:10388]
Member: pyruvate, water dikinase (EC 2.7.9.2). Genes: HNQ51_001060 (A0A840RYF9)
  pyruvate + ATP + H2O = phosphoenolpyruvate + AMP + phosphate + 2 H(+) [RHEA:11364]
Member: glucose-6-phosphate isomerase (EC 5.3.1.9). Genes: pgi (HNQ51_000616, A0A840S0L4)
  alpha-D-glucose 6-phosphate = beta-D-fructose 6-phosphate [RHEA:11816]
Member: triose-phosphate isomerase (EC 5.3.1.1). Genes: tpiA (HNQ51_002642, A0A840S6K3)
  D-glyceraldehyde 3-phosphate = dihydroxyacetone phosphate [RHEA:18585]
